Alanine, aspartate and glutamate metabolism - Biomphalaria glabrata (bloodfluke planorb)
KEGG pathway bgt00250
Organism: Biomphalaria glabrata (bloodfluke planorb) (Eukaryotes > Animals > other Protostomes > Mollusks)
The steps and any description are KEGG's general ones. This genome's genes are matched to them by orthology.
Class: Metabolism > Amino acid metabolism

GABA (gamma-Aminobutyrate) shunt (module M00027, complete in this genome):
(1) L-Glutamate => 4-Aminobutanoate. L-Glutamate <=> 4-Aminobutanoate + CO2 (R00261, EC 4.1.1.15). Catalysed by glutamate decarboxylase: 106072827.
(2) 4-Aminobutanoate <=> Succinate semialdehyde. 4-Aminobutanoate + 2-Oxoglutarate <=> Succinate semialdehyde + L-Glutamate (R01648, EC 2.6.1.19). Catalysed by 4-aminobutyrate aminotransferase / (S)-3-amino-2-methylpropionate transaminase: 106056277, 106074755, 106077561.
(3) Succinate semialdehyde => Succinate. Succinate semialdehyde + NAD+ + H2O <=> Succinate + NADH + H+ (R00713, EC 1.2.1.24). Catalysed by succinate-semialdehyde dehydrogenase: 106062653.

Further reactions:
  L-Glutamate <=> Ammonia + 2-Oxoglutarate. L-Glutamate + NAD+ + H2O <=> 2-Oxoglutarate + Ammonia + NADH + H+ (R00243, EC 1.4.1.3). Catalysed by glutamate dehydrogenase (NAD(P)+): 106066745.
  L-Glutamine + 2-Oxoglutarate => L-Glutamate. 2 L-Glutamate + NAD+ <=> L-Glutamine + 2-Oxoglutarate + NADH + H+ (R00093, EC 1.4.1.14). Catalysed by glutamate synthase (NADH): 106056462.
  L-Glutamate <=> Ammonia + 2-Oxoglutarate. L-Glutamate + NADP+ + H2O <=> 2-Oxoglutarate + Ammonia + NADPH + H+ (R00248, EC 1.4.1.3). Catalysed by glutamate dehydrogenase (NAD(P)+): 106066745.
  L-Glutamate => L-Glutamine. ATP + L-Glutamate + Ammonia <=> ADP + Orthophosphate + L-Glutamine (R00253, EC 6.3.1.2). Catalysed by glutamine synthetase: 106066039, 106073755, 106076313.
  L-Glutamine => Ammonia + L-Glutamate. L-Glutamine + H2O <=> L-Glutamate + Ammonia (R00256, EC 3.5.1.2, 6.3.5.5). Catalysed by glutaminase: 106077694; carbamoyl-phosphate synthase / aspartate carbamoyltransferase / dihydroorotase: 106065454.
  Ammonia => Carbamoyl phosphate. 2 ATP + Ammonia + CO2 + H2O <=> 2 ADP + Orthophosphate + Carbamoyl phosphate (R00149, EC 6.3.4.16). Catalysed by carbamoyl-phosphate synthase (ammonia): 106078424.
  L-Glutamine => Carbamoyl phosphate. 2 ATP + L-Glutamine + HCO3- + H2O <=> 2 ADP + Orthophosphate + L-Glutamate + Carbamoyl phosphate (R00575, EC 6.3.5.5). Catalysed by carbamoyl-phosphate synthase / aspartate carbamoyltransferase / dihydroorotase: 106065454.
  2-Oxoglutaramate => 2-Oxoglutarate. 2-Oxoglutaramate + H2O <=> 2-Oxoglutarate + Ammonia (R00269, EC 3.5.1.3). Catalysed by omega-amidase: 106055169.
  L-Glutamine => D-Glucosamine 6-phosphate. L-Glutamine + D-Fructose 6-phosphate <=> L-Glutamate + D-Glucosamine 6-phosphate (R00768, EC 2.6.1.16). Catalysed by glutamine---fructose-6-phosphate transaminase (isomerizing): 106052123, 106067969.
  L-Glutamine => 5-Phosphoribosylamine. 5-Phosphoribosylamine + Diphosphate + L-Glutamate <=> L-Glutamine + 5-Phospho-alpha-D-ribose 1-diphosphate + H2O (R01072, EC 2.4.2.14). Catalysed by amidophosphoribosyltransferase: 106051196.
  (S)-1-Pyrroline-5-carboxylate <=> L-Glutamate. (S)-1-Pyrroline-5-carboxylate + NAD+ + 2 H2O <=> L-Glutamate + NADH + H+ (R00707, EC 1.2.1.88). Catalysed by 1-pyrroline-5-carboxylate dehydrogenase: 106054564.
  (S)-1-Pyrroline-5-carboxylate <=> L-Glutamate. (S)-1-Pyrroline-5-carboxylate + NADP+ + 2 H2O <=> L-Glutamate + NADPH + H+ (R00708, EC 1.2.1.88). Catalysed by 1-pyrroline-5-carboxylate dehydrogenase: 106054564.
  L-Alanine <=> Pyruvate. L-Alanine + 2-Oxoglutarate <=> Pyruvate + L-Glutamate (R00258, EC 2.6.1.2). Catalysed by alanine transaminase: 106067572, 106079172.
  L-Alanine => Pyruvate. L-Alanine + Glyoxylate <=> Pyruvate + Glycine (R00369, EC 2.6.1.44). Catalysed by alanine-glyoxylate transaminase / (R)-3-amino-2-methylpropionate-pyruvate transaminase: 106058632; alanine-glyoxylate transaminase / serine-glyoxylate transaminase / serine-pyruvate transaminase: 106072728.
  2-Oxosuccinamate => Oxaloacetate. 2-Oxosuccinamate + H2O <=> Oxaloacetate + Ammonia (R00348, EC 3.5.1.3). Catalysed by omega-amidase: 106055169.
  L-Aspartate <=> Oxaloacetate. L-Aspartate + 2-Oxoglutarate <=> Oxaloacetate + L-Glutamate (R00355, EC 2.6.1.1). Catalysed by aspartate aminotransferase, cytoplasmic: 106058121; aspartate aminotransferase, mitochondrial: 106079044.
  L-Aspartate => Oxaloacetate. L-Aspartate + H2O + Oxygen <=> Oxaloacetate + Ammonia + Hydrogen peroxide (R00357, EC 1.4.3.2). Catalysed by L-amino-acid oxidase: 106053389.
  D-Aspartate => Oxaloacetate. D-Aspartate + H2O + Oxygen <=> Oxaloacetate + Ammonia + Hydrogen peroxide (R00359, EC 1.4.3.1). Catalysed by D-aspartate oxidase: 106070414, 106070470, 106070476.
  L-Asparagine => L-Aspartate. L-Asparagine + H2O <=> L-Aspartate + Ammonia (R00485, EC 3.5.1.1). Catalysed by L-asparaginase / beta-aspartyl-peptidase: 106056884.
  L-Aspartate <=> L-Asparagine. ATP + L-Aspartate + L-Glutamine + H2O <=> AMP + Diphosphate + L-Asparagine + L-Glutamate (R00578, EC 6.3.5.4). Catalysed by asparagine synthase (glutamine-hydrolysing): 106069428.
  L-Aspartate => N6-(1,2-Dicarboxyethyl)-AMP. GTP + IMP + L-Aspartate <=> GDP + Orthophosphate + N6-(1,2-Dicarboxyethyl)-AMP (R01135, EC 6.3.4.4). Catalysed by adenylosuccinate synthase: 106057235.
  N6-(1,2-Dicarboxyethyl)-AMP => Fumarate. N6-(1,2-Dicarboxyethyl)-AMP <=> Fumarate + AMP (R01083, EC 4.3.2.2). Catalysed by adenylosuccinate lyase: 106056258.
  L-Aspartate => N-Carbamoyl-L-aspartate. Carbamoyl phosphate + L-Aspartate <=> Orthophosphate + N-Carbamoyl-L-aspartate (R01397, EC 2.1.3.2). Catalysed by carbamoyl-phosphate synthase / aspartate carbamoyltransferase / dihydroorotase: 106065454.
  L-Aspartate => N-(L-Arginino)succinate. ATP + L-Citrulline + L-Aspartate <=> AMP + Diphosphate + N-(L-Arginino)succinate (R01954, EC 6.3.4.5). Catalysed by argininosuccinate synthase: 106070939.
  N-(L-Arginino)succinate => Fumarate. N-(L-Arginino)succinate <=> Fumarate + L-Arginine (R01086, EC 4.3.2.1). Catalysed by argininosuccinate lyase: 106053853.
  N-Acetylaspartylglutamate => N-Acetyl-L-aspartate. N-Acetylaspartylglutamate + H2O <=> N-Acetyl-L-aspartate + L-Glutamate (R10687, EC 3.4.17.21). Catalysed by glutamate carboxypeptidase II (folate hydrolase 1): 106066523, 106072574, 106079826.
  N-Acetylaspartylglutamylglutamate => N-Acetylaspartylglutamate. N-Acetylaspartylglutamylglutamate + H2O <=> N-Acetylaspartylglutamate + L-Glutamate (R10688, EC 3.4.17.21). Catalysed by glutamate carboxypeptidase II (folate hydrolase 1): 106066523, 106072574, 106079826.

Compounds on the reference map, across all species:
Ammonia; Pyruvate; L-Glutamate; 2-Oxoglutarate; Oxaloacetate; L-Alanine; Succinate; L-Aspartate; L-Glutamine; Fumarate; L-Asparagine; Citrate; Carbamoyl phosphate; Succinate semialdehyde; 4-Aminobutanoate; D-Glucosamine 6-phosphate; D-Aspartate; N-Carbamoyl-L-aspartate; 2-Oxoglutaramate; N-Acetyl-L-aspartate; 2-Oxosuccinamate; 5-Phosphoribosylamine; N-(L-Arginino)succinate; N6-(1,2-Dicarboxyethyl)-AMP; (S)-1-Pyrroline-5-carboxylate; N-Acetylaspartylglutamate; beta-Citryl-L-glutamate; N-Acetylaspartylglutamylglutamate

Modules complete in this genome:
  GABA (gamma-Aminobutyrate) shunt (M00027)

Related pathways:
  Glycolysis / Gluconeogenesis; Citrate cycle (TCA cycle); Arginine biosynthesis; Purine metabolism; Pyrimidine metabolism; Glycine, serine and threonine metabolism; Lysine biosynthesis; Arginine and proline metabolism; Histidine metabolism; beta-Alanine metabolism; D-Amino acid metabolism; Glutathione metabolism; Amino sugar and nucleotide sugar metabolism; Pyruvate metabolism; Glyoxylate and dicarboxylate metabolism; Butanoate metabolism; Nicotinate and nicotinamide metabolism; Pantothenate and CoA biosynthesis; Porphyrin metabolism; Nitrogen metabolism
